Adenosylcobalamin biosynthesis in Natranaerobius trueperi

Class: Cofactor biosynthesis. Proteins placed by automatic annotation (unreviewed entries).

Sub-pathway: cob(II)yrinate a,c-diamide from sirohydrochlorin (anaerobic route)
Step 6 of 10: cobalt-precorrin-5B (C(1))-methyltransferase (EC 2.1.1.195). Genes: cbiD (CDO51_11125, A0A226BVB0)
  Co-precorrin-5B + S-adenosyl-L-methionine = Co-precorrin-6A + S-adenosyl-L-homocysteine [RHEA:26285]
Step 10 of 10: cobyrinate a,c-diamide synthase (glutamine-hydrolyzing) (EC 6.3.5.11). Genes: cbiA (CDO51_11145, A0A226BW31)
  cob(II)yrinate + 2 L-glutamine + 2 ATP + 2 H2O = cob(II)yrinate a,c diamide + 2 L-glutamate + 2 ADP + 2 phosphate + 2 H(+) [RHEA:26289]

Sub-pathway: adenosylcobalamin from cob(II)yrinate a,c-diamide
Step 5 of 7: adenosylcobinamide-phosphate guanylyltransferase (EC 2.7.7.62); adenosylcobinamide kinase (EC 2.7.1.156). Genes: CDO51_11090 (A0A226BVQ0)
  adenosylcob(III)inamide phosphate + GTP + H(+) = adenosylcob(III)inamide-GDP + diphosphate [RHEA:22712]
  adenosylcob(III)inamide + GTP = adenosylcob(III)inamide phosphate + GDP + H(+) [RHEA:15765]
  adenosylcob(III)inamide + ATP = adenosylcob(III)inamide phosphate + ADP + H(+) [RHEA:15769]
Step 7 of 7: adenosylcobinamide-GDP ribazoletransferase (EC 2.7.8.26). Genes: cobS (CDO51_11070, A0A226BXX1)
  alpha-ribazole + adenosylcob(III)inamide-GDP = adenosylcob(III)alamin + GMP + H(+) [RHEA:16049]
  alpha-ribazole 5'-phosphate + adenosylcob(III)inamide-GDP = adenosylcob(III)alamin 5'-phosphate + GMP + H(+) [RHEA:23560]

Not placed at a step:
Other members. Genes: cobD (CDO51_11075, A0A226BV99), cobI (CDO51_11115, A0A226BVF0), cobJ (CDO51_11100, A0A226BVF2), CDO51_11140 (A0A226BVR1), cobK (CDO51_11095, A0A226BW21), cobQ (CDO51_11055, A0A226BXB0), CDO51_11120 (A0A226BXY1)
